DNA replication in Tetrapisispora phaffii CBS 4417

Class: Genetic information processing. Proteins placed by automatic annotation (unreviewed entries).

Member: ribonucleoside-diphosphate reductase (EC 1.17.4.1). Genes: TPHA0J00970 (TPHA_0J00970, G8BYH7), TPHA0K00840 (TPHA_0K00840, G8BZ90)
  a 2'-deoxyribonucleoside 5'-diphosphate + [thioredoxin]-disulfide + H2O = a ribonucleoside 5'-diphosphate + [thioredoxin]-dithiol [RHEA:23252]
